One subsystem of AGORA2 Acinetobacter nosocomialis WC 487, a genome-scale metabolic model of Acinetobacter nosocomialis WC 487, version 2.01: 8 reactions and 5 genes.

- dUTP + Water -> dUMP + proton + Diphosphate in the cytosol. DUTP Diphosphatase (EC 3.6.1.-, 3.6.1.23, 3.6.1.9), encoded by Acinetobacter_nosocomialis_WC_487__.RAST.CDS.3829. Rhea 10251; KEGG R02100; MetaNetX MNXR97822.
- dUMP + Water -> Deoxyuridine + hydrogenphosphate in the cytosol. 5-Nucleotidase (dUMP) (EC 3.1.3.5, 3.1.3.89), encoded by Acinetobacter_nosocomialis_WC_487__.RAST.CDS.1765 or (Acinetobacter_nosocomialis_WC_487__.RAST.CDS.644 or Acinetobacter_nosocomialis_WC_487__.RAST.CDS.3655). Rhea 29358; KEGG R02102; MetaNetX MNXR102028.
- dCMP + Water -> Deoxycytidine + hydrogenphosphate in the cytosol. 5-Nucleotidase (dCMP) (EC 3.1.3.5, 3.1.3.89), encoded by Acinetobacter_nosocomialis_WC_487__.RAST.CDS.1765. Rhea 29366; KEGG R01664; MetaNetX MNXR102033.
- CMP + Water -> Cytidine + hydrogenphosphate in the cytosol. 5-Nucleotidase (CMP) (EC 3.1.3.5, 3.1.3.91), encoded by Acinetobacter_nosocomialis_WC_487__.RAST.CDS.1765. Rhea 29370; KEGG R00511; MetaNetX MNXR102034.
- cytosine + alpha-D-Ribose 1-phosphate <-> Cytidine + hydrogenphosphate in the cytosol. pyrimidine nucleoside phosphorylase cytosine (EC 2.4.2.2), no gene assigned. MetaNetX MNXR4547.
- dTMP + Water -> hydrogenphosphate + Thymidine in the cytosol. 5-Nucleotidase (dTMP) (EC 3.1.3.35, 3.1.3.5, 3.1.3.89), encoded by Acinetobacter_nosocomialis_WC_487__.RAST.CDS.1765. Rhea 11083; KEGG R01569; MetaNetX MNXR102035.
- Water + P1,P4-Bis(5-uridyl) tetraphosphate; UppppU <-> 2 proton + UMP + UTP in the cytosol. P1,P4-Bis(5-nucleosyl)-tetraphosphate nucleotidohydrolase (EC 3.6.1.17), encoded by Acinetobacter_nosocomialis_WC_487__.RAST.CDS.3455. MetaNetX MNXR73713.
- Water + UMP -> hydrogenphosphate + Uridine in the cytosol. 5-Nucleotidase (UMP) (EC 3.1.3.5), encoded by Acinetobacter_nosocomialis_WC_487__.RAST.CDS.1765. Rhea 29362; KEGG R00963; MetaNetX MNXR102032.

Genes: Acinetobacter_nosocomialis_WC_487__.RAST.CDS.3829, Acinetobacter_nosocomialis_WC_487__.RAST.CDS.1765, Acinetobacter_nosocomialis_WC_487__.RAST.CDS.644, Acinetobacter_nosocomialis_WC_487__.RAST.CDS.3655, Acinetobacter_nosocomialis_WC_487__.RAST.CDS.3455

Subsystem: Pyrimidine catabolism